A KEGG organism pathway
Organism: Candidatus Annandia pinicola (Prokaryotes > Bacteria > Enterobacteria > Annandia)
Projected from a reference pathway through KEGG orthologs, so not all of it need apply to this organism.
Only part of this genome's gene assignments is listed here.

Reaction sequence 1:
1) Glycerone phosphate <=> D-Glyceraldehyde 3-phosphate. D-Glyceraldehyde 3-phosphate <=> Glycerone phosphate (R01015, EC 5.3.1.1). Catalysed by triosephosphate isomerase (TIM): tpiA (GFK87_00192).
2) D-Glyceraldehyde 3-phosphate <=> 3-Phospho-D-glyceroyl phosphate. D-Glyceraldehyde 3-phosphate + Orthophosphate + NAD+ <=> 3-Phospho-D-glyceroyl phosphate + NADH + H+ (R01061, EC 1.2.1.12). Catalysed by glyceraldehyde 3-phosphate dehydrogenase (phosphorylating): gapA (GFK87_00251).
3) 3-Phospho-D-glyceroyl phosphate <=> 3-Phospho-D-glycerate. ATP + 3-Phospho-D-glycerate <=> ADP + 3-Phospho-D-glyceroyl phosphate (R01512, EC 2.7.2.3). Catalysed by phosphoglycerate kinase: pgk (GFK87_00002).
4) 3-Phospho-D-glycerate <=> 2-Phospho-D-glycerate. 2-Phospho-D-glycerate <=> 3-Phospho-D-glycerate (R01518, EC 5.4.2.11). Catalysed by 2,3-bisphosphoglycerate-dependent phosphoglycerate mutase: gpmA (GFK87_00169).
5) 2-Phospho-D-glycerate <=> Phosphoenolpyruvate. 2-Phospho-D-glycerate <=> Phosphoenolpyruvate + H2O (R00658, EC 4.2.1.11). Catalysed by enolase 1/2/3: eno (GFK87_00208).
6) Phosphoenolpyruvate => Pyruvate. ATP + Pyruvate <=> ADP + Phosphoenolpyruvate (R00200, EC 2.7.1.40). Catalysed by pyruvate kinase: pykF (GFK87_00134).

Reaction sequence 2 (genes listed for only part of it):
1) alpha-D-Glucose => alpha-D-Glucose 6-phosphate. ATP + alpha-D-Glucose <=> ADP + alpha-D-Glucose 6-phosphate (R01786, EC 2.7.1.2). Catalysed by glucokinase: glk (GFK87_00062).
2) alpha-D-Glucose 6-phosphate <=> D-Fructose 6-phosphate. Reaction R13199.
3) D-Fructose 6-phosphate => D-Fructose 1,6-bisphosphate. ATP + D-Fructose 6-phosphate <=> ADP + D-Fructose 1,6-bisphosphate (R00756, EC 2.7.1.11). Catalysed by 6-phosphofructokinase 1: pfkA (GFK87_00193).
4) D-Fructose 1,6-bisphosphate <=> Glycerone phosphate + D-Glyceraldehyde 3-phosphate. Reaction R01068.
5) Glycerone phosphate <=> D-Glyceraldehyde 3-phosphate. Reaction R01015 (tpiA), as in step 1 of reaction sequence 1.
6) D-Glyceraldehyde 3-phosphate <=> 3-Phospho-D-glyceroyl phosphate. Reaction R01061 (gapA), as in step 2 of reaction sequence 1.
7) 3-Phospho-D-glyceroyl phosphate <=> 3-Phospho-D-glycerate. Reaction R01512 (pgk), as in step 3 of reaction sequence 1.
8) 3-Phospho-D-glycerate <=> 2-Phospho-D-glycerate. Reaction R01518 (gpmA), as in step 4 of reaction sequence 1.
9) 2-Phospho-D-glycerate <=> Phosphoenolpyruvate. Reaction R00658 (eno), as in step 5 of reaction sequence 1.
10) Phosphoenolpyruvate => Pyruvate. Reaction R00200 (pykF), as in step 6 of reaction sequence 1.

Further reactions:
* Pyruvate + Thiamin diphosphate => 2-(alpha-Hydroxyethyl)thiamine diphosphate. Pyruvate + Thiamin diphosphate <=> 2-(alpha-Hydroxyethyl)thiamine diphosphate + CO2 (R00014, EC 1.2.4.1). Catalysed by pyruvate dehydrogenase E1 component: aceE (GFK87_00248).
* 2-(alpha-Hydroxyethyl)thiamine diphosphate + Enzyme N6-(lipoyl)lysine <=> [Dihydrolipoyllysine-residue acetyltransferase] S-acetyldihydrolipoyllysine + Thiamin diphosphate (R03270, EC 1.2.4.1). Catalysed by pyruvate dehydrogenase E1 component: aceE.
* Enzyme N6-(dihydrolipoyl)lysine <=> Enzyme N6-(lipoyl)lysine. Enzyme N6-(dihydrolipoyl)lysine + NAD+ <=> Enzyme N6-(lipoyl)lysine + NADH + H+ (R07618, EC 1.8.1.4). Catalysed by dihydrolipoyl dehydrogenase: lpdA (GFK87_00250).
* beta-D-Glucose => beta-D-Glucose 6-phosphate. ATP + beta-D-Glucose <=> ADP + beta-D-Glucose 6-phosphate (R01600, EC 2.7.1.2). Catalysed by glucokinase: glk.

The pathway described above: Glycolysis / Gluconeogenesis - Candidatus Annandia pinicola
KEGG pathway apin00010
Class: Metabolism > Carbohydrate metabolism

Modules complete in this genome:
* Glycolysis, core module involving three-carbon compounds (M00002)
